Riboflavin/FAD biosynthesis in Algicella marina 9Alg 56

Genome GCF_009931615.1 (Alphaproteobacteria); 8 of 12 orthologous groups present.

- ribA, GTP cyclohydrolase II (COG0807; EC 3.5.4.25): GO499_RS01185 (WP_161860462.1, 372 aa), GO499_RS14920 (WP_161864005.1, 340 aa)
  GTP + 4 H2O = 2,5-diamino-6-hydroxy-4-(5-phosphoribosylamino)-pyrimidine + formate + 2 phosphate + 3 H(+)
- ArfB, 2-amino-5-formylamino-6-ribosylaminopyrimidin-4-one 5'-monophosphate deformylase (COG1402; EC 3.5.1.102): GO499_RS01120 (WP_161860450.1, 258 aa)
  2-amino-5-formylamino-6-(5-phospho-D-ribosylamino)pyrimidin-4(3H)-one + H2O = 2,5-diamino-6-(1-D-ribosylamino)pyrimidin-4(3H)-one 5'-phosphate + formate + H(+)
- RibD1, Diaminohydroxyphosphoribosylaminopyrimidine deaminase (COG0117; EC 3.5.4.26): GO499_RS01210 (WP_161860466.1, 371 aa)
  2,5-diamino-6-hydroxy-4-(5-phosphoribosylamino)-pyrimidine + H2O + H(+) = 5-amino-6-(5-phospho-D-ribosylamino)uracil + NH4(+)
- RibD2, 5-amino-6-(5-phosphoribosylamino)uracil reductase (COG1985; EC 1.1.1.193): GO499_RS01210 (WP_161860466.1, 371 aa)
  5-amino-6-(5-phospho-D-ribitylamino)uracil + NADP(+) = 5-amino-6-(5-phospho-D-ribosylamino)uracil + NADPH + H(+)
- RibB, 3,4-dihydroxy-2-butanone 4-phosphate synthase (COG0108; EC 4.1.99.12): GO499_RS01185 (WP_161860462.1, 372 aa)
  D-ribulose 5-phosphate = (2S)-2-hydroxy-3-oxobutyl phosphate + formate + H(+)
- RibE, 6,7-dimethyl-8-ribityllumazine synthase (COG0054; EC 2.5.1.78): GO499_RS01180 (WP_161860461.1, 181 aa)
  (2S)-2-hydroxy-3-oxobutyl phosphate + 5-amino-6-(D-ribitylamino)uracil = 6,7-dimethyl-8-(1-D-ribityl)lumazine + phosphate + 2 H2O + H(+)
- RibC, Riboflavin synthase (COG0307; EC 2.5.1.9): GO499_RS01190 (WP_161860463.1, 201 aa)
  2 6,7-dimethyl-8-(1-D-ribityl)lumazine + H(+) = 5-amino-6-(D-ribitylamino)uracil + riboflavin
- RibF1, FAD synthase (COG0196; EC 2.7.7.2): GO499_RS12280 (WP_161862455.1, 314 aa)
  FMN + ATP + H(+) = FAD + diphosphate
Not found in this genome: gch3 (COG2429), RibCA (COG1731), RifK (COG1339), RibL (COG0615)
